# beta-Alanine metabolism - Trypanosoma brucei brucei
KEGG pathway tbr00410
Organism: Trypanosoma brucei brucei (Eukaryotes > Protists > Euglenozoa > Kinetoplasts)
The steps and any description are KEGG's general ones. This genome's genes are matched to them by orthology.
Class: Metabolism > Metabolism of other amino acids

Reactions:
Propenoyl-CoA <=> 3-Hydroxypropionyl-CoA. 3-Hydroxypropionyl-CoA <=> Propenoyl-CoA + H2O (R03045, EC 4.2.1.17). Catalysed by enoyl-CoA hydratase: Tb927.3.4850.
3-Hydroxypropionyl-CoA <=> 3-Hydroxypropanoate. 3-Hydroxypropanoate + CoA <=> 3-Hydroxypropionyl-CoA + H2O (R03158, EC 3.1.2.4). Catalysed by 3-hydroxyisobutyryl-CoA hydrolase: Tb11.01.8200.
Malonyl-CoA => Acetyl-CoA. Malonyl-CoA <=> Acetyl-CoA + CO2 (R00233, EC 4.1.1.9). Catalysed by malonyl-CoA decarboxylase: Tb927.8.1060.
3-Aminopropanal => beta-Alanine. 3-Aminopropanal + NAD+ + H2O <=> beta-Alanine + NADH + H+ (R00904, EC 1.2.1.3). Catalysed by aldehyde dehydrogenase (NAD+): Tb927.6.3050.
4-Aminobutyraldehyde => 4-Aminobutanoate. 4-Aminobutyraldehyde + NAD+ + H2O <=> 4-Aminobutanoate + NADH + H+ (R02549, EC 1.2.1.3). Catalysed by aldehyde dehydrogenase (NAD+): Tb927.6.3050.

Compounds on the reference map, across all species:
Acetyl-CoA; L-Aspartate; Malonyl-CoA; beta-Alanine; Propanoyl-CoA; Uracil; L-Histidine; 3-Oxopropanoate; Spermidine; 4-Aminobutanoate; Malonate; Carnosine; 5,6-Dihydrouracil; 4-Aminobutyraldehyde; Spermine; Propynoate; Pantothenate; Propenoyl-CoA; 1,3-Diaminopropane; 3-Hydroxypropanoate; N-Acetyl-beta-alanine; beta-Alanyl-N(pi)-methyl-L-histidine; beta-Alanyl-CoA; 3-Ureidopropionate; D-4'-Phosphopantothenate; Quinolinate; beta-Alanyl-L-arginine; beta-Alanyl-L-lysine; 3-Aminopropanal; 3-Hydroxypropionyl-CoA; beta-Nitropropanoate; 3-Aminopropiononitrile

Related pathways:
Fatty acid biosynthesis; Pyrimidine metabolism; Alanine, aspartate and glutamate metabolism; Arginine and proline metabolism; Propanoate metabolism; Pantothenate and CoA biosynthesis
